Carotenoid biosynthesis - Cellulosimicrobium sp. TH-20
KEGG pathway cet00906
Organism: Cellulosimicrobium sp. TH-20 (Prokaryotes > Bacteria > Actinomycetota > Cellulosimicrobium)
Genes are placed on KEGG's reference pathway by orthology. The organism may not use every step.
Class: Metabolism > Metabolism of terpenoids and polyketides

[Reactions]
Geranylgeranyl diphosphate => Prephytoene diphosphate. 2 Geranylgeranyl diphosphate <=> Diphosphate + Prephytoene diphosphate (R02065, EC 2.5.1.32). Catalysed by 15-cis-phytoene synthase: B8281_00585.
Prephytoene diphosphate => 15-cis-Phytoene. Prephytoene diphosphate <=> Diphosphate + 15-cis-Phytoene (R04218, EC 2.5.1.32). Catalysed by 15-cis-phytoene synthase: B8281_00585.
Prephytoene diphosphate => 15-cis-Phytoene. Prephytoene diphosphate <=> all-trans-Phytoene + Diphosphate (R07270, EC 2.5.1.32). Catalysed by 15-cis-phytoene synthase: B8281_00585.
